L-lysine degradation via saccharopine pathway in Acinetobacter gyllenbergii CIP 110306 = MTCC 11365

Class: Amino-acid degradation. Proteins placed by automatic annotation (unreviewed entries).

Sub-pathway: glutaryl-CoA from L-lysine
Step 6 of 6: dihydrolipoyllysine-residue succinyltransferase (EC 2.3.1.61). Genes: F957_00874 (A0A829HLF9)
  N(6)-[(R)-dihydrolipoyl]-L-lysyl-[protein] + succinyl-CoA = N(6)-[(R)-S(8)-succinyldihydrolipoyl]-L-lysyl-[protein] + CoA [RHEA:15213]
